# DNA replication - Devosia sp. H5989
KEGG pathway deq03030
Organism: Devosia sp. H5989 (Prokaryotes > Bacteria > Alphaproteobacteria > Devosia)
Projected from a reference pathway through KEGG orthologs, so not all of it need apply to this organism.
Class: Genetic Information Processing > Replication and repair

[Genes]
* XM25_17665: DNA polymerase III epsilon subunit [K02342; EC 2.7.7.7]
* XM25_06890: DNA polymerase III alpha subunit [K02337; EC 2.7.7.7]
* tau (XM25_21440): DNA polymerase III subunits gamma and tau [K02343; EC 2.7.7.7]
* XM25_06633: DNA polymerase III subunit delta' [K02341; EC 2.7.7.7]
* XM25_17605: hypothetical protein [K02340; EC 2.7.7.7]
* XM25_05010: DNA polymerase III chi subunit [K02339; EC 2.7.7.7]
* XM25_18365: DNA polymerase III beta subunit [K02338; EC 2.7.7.7]
* XM25_04840: Replicative DNA helicase [K02314; EC 5.6.2.3]
* XM25_11875: DNA primase [K02316; EC 2.7.7.101]
* XM25_07945: Single-stranded DNA-binding protein [K03111]
* XM25_07230: Single-stranded DNA-binding protein [K03111]
* XM25_01655: Ribonuclease HI [K03469; EC 3.1.26.4]
* XM25_01525: Ribonuclease HII [K03470; EC 3.1.26.4]
* XM25_20255: DNA polymerase I [K02335; EC 2.7.7.7]
* LigA (XM25_11120): NAD-dependent DNA ligase LigA [K01972; EC 6.5.1.2]
